Regulation of seed size

Organism: Prunus avium
Source: Plant Reactome R-PAV-9035605

Inferred computationally, by protein orthology, from the curated rice pathway; names of forms and residue numbers follow that pathway's proteins.

Parent pathway: Seed development
Contains the pathways:
- Brassinosteroid signaling
- Auxin signalling

Steps (the source gives no order; links and order are inferred where one step's product is used by another):

Step 1: Localization of GRF4
Inputs: Homologues of GRF4 [cytosol]
Outputs: Homologues of GRF4 [nucleoplasm]
Where:
  Homologues of GRF4 = any of LOC110745588, Pav_sc0000636.1_g570.1.mk
Followed by: step 2

Step 2: GRF4 and GIF1 (Transcription factor:coactivator) complex formation
Inputs: Homologues of GRF4 + AN3
Outputs: GRF4:GIF1
Compartment: nucleoplasm
Where:
  GRF4:GIF1 = complex of Homologues of GRF4, AN3

Step 3: Localization of SPL13
Inputs: Homologues of SPL13 [cytosol]
Outputs: Homologues of SPL13 [nucleoplasm]
Where:
  Homologues of SPL13 = any of LOC110763257, SPL3

Step 4: Localization of SPL14
Inputs: LOC110766479 [cytosol]
Outputs: LOC110766479 [nucleoplasm]

Step 5: Localization of GRF6
Inputs: Homologues of GRF6 [cytosol]
Outputs: Homologues of GRF6 [nucleoplasm]
Where:
  Homologues of GRF6 = any of LOC110763164, GRF1

Participating genes (sub-pathways included) (57): AFB5, AN3, ARF10, BIM1, GRF1, IAA16, IAA31, LOC110745588, LOC110752059, LOC110753283, LOC110754280, LOC110755696, LOC110760023, LOC110760738, LOC110760757, LOC110762974, LOC110763164, LOC110763257, LOC110763462, LOC110763902, LOC110765990, LOC110766479, LOC110769500, LOC110772284, Pav_co4073541.1_g010.1.mk, Pav_sc0000040.1_g1170.1.mk, Pav_sc0000042.1_g450.1.mk, Pav_sc0000084.1_g430.1.mk, Pav_sc0000103.1_g670.1.mk, Pav_sc0000127.1_g190.1.mk, Pav_sc0000129.1_g1480.1.mk, Pav_sc0000138.1_g070.1.mk, Pav_sc0000174.1_g1350.1.mk, Pav_sc0000212.1_g380.1.mk, Pav_sc0000257.1_g890.1.mk, Pav_sc0000367.1_g120.1.mk, Pav_sc0000503.1_g900.1.mk, Pav_sc0000583.1_g1020.1.mk, Pav_sc0000584.1_g690.1.mk, Pav_sc0000617.1_g060.1.mk, Pav_sc0000636.1_g570.1.mk, Pav_sc0000711.1_g070.1.mk, Pav_sc0000848.1_g100.1.mk, Pav_sc0000907.1_g820.1.mk, Pav_sc0000998.1_g220.1.mk, Pav_sc0001080.1_g440.1.mk, Pav_sc0001196.1_g1840.1.mk, Pav_sc0001215.1_g160.1.mk, Pav_sc0001293.1_g230.1.mk, Pav_sc0001314.1_g050.1.mk, Pav_sc0001345.1_g010.1.mk, Pav_sc0001734.1_g110.1.mk, Pav_sc0001797.1_g590.1.mk, Pav_sc0002181.1_g160.1.mk, Pav_sc0003894.1_g030.1.mk, SPL3, TIR1